EMBL GEMs Lysinibacillus massiliensis 4400831 CIP 108448 CCUG 49529: Pyrimidine catabolism
Organism: Lysinibacillus massiliensis 4400831 CIP 108448 CCUG 49529
3 reactions and 2 genes.
The model file names no subsystems; reactions are grouped by the subsystem or pathway that their identifiers have in BiGG, VMH, KEGG or MetaCyc, so a group may be only a fragment of its pathway.

1. Dihydropyrimidinase (5,6-dihydrouracil), EC 3.5.2.2
   5,6-dihydrouracil + H2O -> H+ + N-Carbamoyl-beta-alanine  (cytosol)

2. B-ureidopropionase, EC 3.5.1.6
   2 H+ + H2O + N-Carbamoyl-beta-alanine -> Beta-Alanine + CO2 + Ammonium  (cytosol)
   Genes: WP_036170679.1

3. Dihydrouracil dehydrogenase (NADP), EC 1.3.1.2
   5,6-dihydrouracil + NADP+ <-> H+ + NADPH + Uracil  (cytosol)
   Genes: WP_036170688.1

Genes: WP_036170688.1, WP_036170679.1